Lysine metabolism in Fabibacter misakiensis SK 8
Subsystem of EMBL GEMs Fabibacter misakiensis SK 8, a genome-scale metabolic model of Fabibacter misakiensis SK 8. It holds 16 reactions and 8 genes.
The model file names no subsystems; reactions are grouped by the subsystem or pathway that their identifiers have in BiGG, VMH, KEGG or MetaCyc, so a group may be only a fragment of its pathway.

1. Lysine oxygenase (LYSMO), EC 1.13.12.2
   L-Lysine + O2 => CO2 + H+ + H2O + 5-Aminopentanamide  (cytosol)

2. APENTAMAH, EC 3.5.1.30
   H2O + 5-Aminopentanamide => 5-Aminopentanoate + Ammonia  (cytosol)
   Genes: WP_069833548.1

3. 5-aminopentanoate:2-oxoglutarate aminotransferase (APTNAT), EC 2.6.1.48
   2-Oxoglutarate + 5-Aminopentanoate <=> L-Glutamate + 5-Oxopentanoate  (cytosol)

4. 2 aminoadipate transaminase (AATA), EC 2.6.1.39
   L-Glutamate + 2 Oxoadipate <=> 2-Oxoglutarate + L 2 Aminoadipate  (cytosol)

5. Glutarate-semialdehyde:NAD+ oxidoreductase (OXPTNDH), EC 1.2.1.20
   H2O + NAD+ + 5-Oxopentanoate => 2 H+ + NADH + Glutarate  (cytosol)
   Genes: WP_069833823.1 or WP_069834806.1

6. Glutaryl-CoA synthetase (GLCOAS), EC 6.2.1.6
   ATP + CoA + Glutarate => ADP + Phosphate + Glutaryl-CoA  (cytosol)
   Genes: WP_069833729.1

7. Glutaryl-CoA dehydrogenase (citosol) (GLUTCOADHc), EC 1.3.99.7
   FAD + H+ + Glutaryl-CoA => Crotonoyl-CoA + CO2 + FADH2  (cytosol)
   Genes: WP_069836369.1

8. Lysine racemase (LYSRC), EC 5.1.1.9
   L-Lysine <=> D-Lysine  (cytosol)

9. D Lysinepyruvate aminotransferase (DLYSPYRAT)
   Pyruvate + D-Lysine <=> D-Alanine + 6-Amino-2-oxohexanoate  (cytosol)

10. PPD2CSPp spontaneous cyclization reaction (AOXHEXCYCL)
   6-Amino-2-oxohexanoate <=> H2O + Delta1-Piperideine-2-carboxylate  (cytosol)

11. L PipecolateNADP 2 oxidoreductase (1PPDCRc), EC 1.5.1.21
   H+ + NADPH + Delta1-Piperideine-2-carboxylate => NADP+ + L-Pipecolate  (cytosol)

12. L Pipecolateoxygen 1 6 oxidoreductase (LPCOXc), EC 1.5.3.7
   O2 + L-Pipecolate => H+ + Hydrogen peroxide + 2,3,4,5-Tetrahydropyridine-2-carboxylate  (cytosol)

13. AAPSAS (AADSACYCL), EC 1.2.1.31, 1.4.1.18
   H+ + H2O + 2,3,4,5-Tetrahydropyridine-2-carboxylate <=> L 2 Aminoadipate 6 semialdehyde  (cytosol)

14. L-aminoadipate-semialdehyde dehydrogenase (NADH) (AASAD3), EC 1.2.1.31
   H2O + NAD+ + L 2 Aminoadipate 6 semialdehyde => 2 H+ + NADH + L 2 Aminoadipate  (cytosol)
   Genes: WP_069834695.1

15. 2 Oxoadipatelipoamde 2 oxidoreductase decarboxylating and acceptor succinylating (OXOADLR), EC 1.2.4.2
   H+ + 2 Oxoadipate + Lipoamide => CO2 + S-Glutaryldihydrolipoamide  (cytosol)
   Genes: WP_069834854.1

16. Glutaryl CoAdihydrolipoamide S succinyltransferase (GLCOASYNT), EC 2.3.1.61
   CoA + S-Glutaryldihydrolipoamide => Dihydrolipoamide + Glutaryl-CoA  (cytosol)
   Genes: WP_069834853.1